Triacylglycerol biosynthesis in Mycolicibacterium vaccae ATCC 25954

Class: Glycerolipid metabolism. Proteins placed by automatic annotation (unreviewed entries).

Member: diacylglycerol O-acyltransferase (EC 2.3.1.20). Genes: MVAC_15118 (K0UNZ6), MVAC_24361 (K0USQ9), MVAC_24021 (K0USX0), MVAC_15768 (K0UTQ2), MVAC_03211 (K0UYL4), MVAC_08674 (K0V0A3), MVAC_01175 (K0V0R5), MVAC_25655 (K0V2S8), MVAC_18996 (K0V8I3)
  an acyl-CoA + a 1,2-diacyl-sn-glycerol = a triacyl-sn-glycerol + CoA [RHEA:10868]
